Receptor: CUBN
Organism: Gallus gallus

Ligands in cell-cell communication lists:
- APOA1 (Apolipoprotein A-I): listed by ConnectomeDB2025; inferred from the human pair; PMID 10371504
- GIF: listed by ConnectomeDB2025; inferred from the human pair; PMID 9572993